# Thiamine metabolism - Ectopseudomonas composti ODT-54
KEGG pathway ecop00730
Organism: Ectopseudomonas composti ODT-54
Derived from the reference map by orthology, which does not show that the pathway is active here.
Only part of this genome's gene assignments is listed here.
Class: Metabolism > Metabolism of cofactors and vitamins

[Reactions]
* Thiamin monophosphate => Thiamin diphosphate. ATP + Thiamin monophosphate <=> ADP + Thiamin diphosphate (R00617, EC 2.7.4.16). Catalysed by thiamine-monophosphate kinase: thiL (L0Y47_22095).
